One subsystem of EMBL GEMs Adhaeribacter aquaticus DSM 16391, a genome-scale metabolic model of Adhaeribacter aquaticus DSM 16391: 3 reactions and 2 genes.
The model file names no subsystems; reactions are grouped by the subsystem or pathway that their identifiers have in BiGG, VMH, KEGG or MetaCyc, so a group may be only a fragment of its pathway.

1. Fatty acid biosynthesis (n-C20:0)
   3 H+ + Malonyl-[acyl-carrier protein] + 2 NADPH + Octadecanoyl-ACP (n-C18:0ACP) -> Acyl carrier protein + CO2 + H2O + 2 NADP+ + Eicosanoyl-ACP (n-C20:0)  (cytosol)

2. B-ketoacyl synthetase (octadecanoate), EC 2.3.1.41
   Acetyl-CoA + 23 H+ + 8 Malonyl-CoA + 16 NADPH -> 8 CO2 + 9 CoA + 7 H2O + 16 NADP+ + Octadecanoate (n-C18:0)  (cytosol)
   Genes: WP_026461534.1 and WP_026462991.1

3. B-ketoacyl synthetase (n-C16:1)
   Acetyl-CoA + 19 H+ + 7 Malonyl-CoA + 13 NADPH -> 7 CO2 + 8 CoA + 6 H2O + Hexadecenoate (n-C16:1) + 13 NADP+  (cytosol)
   Genes: WP_026461534.1 and WP_026462991.1

Subsystem: Fatty acid synthesis